Lipid metabolism > lipid trafficking > endoplasmic reticulum-plastid lipid transfer > lipid trafficking cofactor (TGD5)
Oryza brachyantha, MapMan bin assignment (PLAZA 5.0)

Identifier: 5.8.2.4
Parent bin: Lipid metabolism > lipid trafficking > endoplasmic reticulum-plastid lipid transfer

Genes assigned to this bin (1):
- OB12G20940
